Molybdopterin biosynthesis in Sphingomonas jatrophae

Class: Cofactor biosynthesis. Proteins placed by automatic annotation (unreviewed entries).

Member: molybdopterin synthase (EC 2.8.1.12). Genes: SAMN05192580_0395 (A0A1I6JKJ7)
  2 [molybdopterin-synthase sulfur-carrier protein]-C-terminal-Gly-aminoethanethioate + cyclic pyranopterin phosphate + H2O = molybdopterin + 2 [molybdopterin-synthase sulfur-carrier protein]-C-terminal Gly-Gly + 2 H(+) [RHEA:26333]
Member: molybdopterin molybdotransferase (EC 2.10.1.1). Genes: SAMN05192580_0141 (A0A1I6JDH5)
  adenylyl-molybdopterin + molybdate = Mo-molybdopterin + AMP + H(+) [RHEA:35047]
Member: GTP 3',8-cyclase (EC 4.1.99.22). Genes: moaA (SAMN05192580_0513, A0A1I6JM27)
  GTP + AH2 + S-adenosyl-L-methionine = (8S)-3',8-cyclo-7,8-dihydroguanosine 5'-triphosphate + 5'-deoxyadenosine + L-methionine + A + H(+) [RHEA:49576]
Member: cyclic pyranopterin monophosphate synthase (EC 4.6.1.17). Genes: moaC (SAMN05192580_0142, A0A1I6JDD4)
  (8S)-3',8-cyclo-7,8-dihydroguanosine 5'-triphosphate = cyclic pyranopterin phosphate + diphosphate [RHEA:49580]
Other members. Genes: SAMN05192580_0324 (A0A1I6JIZ8)
